EMBL GEMs Algoriphagus zhangzhouensis DSM 25035: genome-scale metabolic model of Algoriphagus zhangzhouensis DSM 25035
Built automatically with CarveMe from the RefSeq genome (Machado et al. 2018, PMID 30192979).

The model has 1471 reactions, 1063 metabolites and 682 genes. Metabolites by compartment: cytosol 770, periplasm 159, extracellular space 134.
The model file names no subsystems; reactions are grouped by the subsystem or pathway that their identifiers have in BiGG, VMH, KEGG or MetaCyc, so a group may be only a fragment of its pathway.

Subsystems (reactions, genes):
- Exchange and demand reactions: 133, 0
- Cofactor and Prosthetic Group Biosynthesis: 109, 102
- Cell Envelope Biosynthesis: 104, 31
- Glycerophospholipid metabolism: 88, 13
- Transport, Inner Membrane: 87, 32
- Nucleotide Salvage Pathway: 83, 42
- Alternate Carbon Metabolism: 73, 63
- Transport, Outer Membrane Porin: 63, 6
- Transport: 49, 35
- Membrane Lipid Metabolism: 49, 15
- Transport, extracellular: 39, 28
- Murein Recycling: 30, 18
- Arginine and proline metabolism: 23, 19
- Purine and Pyrimidine Biosynthesis: 23, 22
- Inorganic Ion Transport and Metabolism: 23, 11
- Valine, leucine, and isoleucine metabolism: 19, 16
- Methionine Metabolism: 19, 14
- Glycolysis / Gluconeogenesis: 19, 27
- Tyrosine, Tryptophan, and Phenylalanine Metabolism: 19, 24
- Reactions with no subsystem: 17, 12
- Lysine metabolism: 16, 9
- Transport, Outer Membrane: 16, 8
- Histidine metabolism: 15, 18
- Lipopolysaccharide Biosynthesis / Recycling: 15, 12
- Cysteine Metabolism: 14, 21
- Folate Metabolism: 14, 10
- Pentose phosphate pathway: 14, 13
- Amino acids and related molecules: 13, 9
- Citric Acid Cycle: 12, 15
- Threonine and Lysine Metabolism: 12, 16
- Murein Biosynthesis: 12, 5
- Oxidative Phosphorylation: 11, 19
- Membrane Metabolism: 10, 1
- Nitrogen metabolism: 9, 7
- Glycine and Serine Metabolism: 9, 11
- Alanine and Aspartate Metabolism: 7, 9
- Glutamate metabolism: 7, 9
- Lipids: 6, 5
- Vitamins and Cofactor Biosynthesis: 6, 4
- Pyruvate metabolism: 6, 3
- Tyrosine metabolism: 5, 4
- 4 hydroxyphenylacetate catabolism: 5, 3
- Valine, leucine and isoleucine degradation: 5, 2
- Fatty Acid Metabolism: 5, 1
- Central Metabolism: 5, 9
- Glucan Metabolism: 5, 2
- Anaplerotic Reactions: 5, 6
- NAD Metabolism: 5, 5
- Nucleotide Metabolism: 4, 4
- Amino Acid Metabolism: 4, 3
- Carbohydrates and related molecules: 4, 1
- Methylglyoxal Metabolism: 4, 7
- Energy Metabolism: 4, 4
- Fatty Acid Degradation: 3, 4
- Riboflavin metabolism: 3, 3
- TCA cycle: 3, 4
- Sulfur metabolism: 3, 4
- Other Amino Acid Metabolism: 3, 4
- Pyrimidine metabolism: 3, 2
- Folate biosynthesis: 3, 3
- Pyrimidine catabolism: 3, 1
- Fatty acid activation: 3, 2
- Galactose metabolism: 3, 0
- Glyoxylate and dicarboxylate metabolism: 3, 5
- Glycine, serine, alanine, and threonine metabolism: 3, 2
- Glyoxylate Metabolism: 3, 2
- Mannan Metabolism: 3, 1
- Aromatic Compounds Degradation, B Ketoadipate pathway: 3, 1
- PHAs Metabolism: 2, 1
- Propanoate metabolism: 2, 2
- Nucleotides and nucleic acids: 2, 1
- Nucleotides: 2, 3
- Glycerolipid metabolism: 2, 4
- Redox Metabolism: 2, 2
- Glycine, serine and threonine metabolism: 2, 1
- Alternate Carbon and Nitrogen source, Amines and Polyamines Metabolism: 2, 2
- Cellulose Metabolism: 2, 1
- Polyprenyl Metabolism: 2, 1
- Glutathione metabolism: 2, 2
- Biomass and maintenance functions: 2, 3
- Gluconeogenesis: 2, 1
- Respiration: 2, 2
- Fructose and mannose metabolism: 2, 1
- Aromatic Compound degradation: 2, 1
- Ubiquinone and other terpenoid-quinone biosynthesis: 1, 1
- Urea cycle and metabolism of amino groups: 1, 1
- IMP Biosynthesis: 1, 2
- Stickland Reaction: 1, 1
- Phenylalanine, tyrosine and tryptophan biosynthesis: 1, 2
- Urea cycle/amino group metabolism: 1, 1
- Transport, ABC system: 1, 0
- Purine metabolism: 1, 1
- Lysine biosynthesis: 1, 1
- UTP/CTP de novo Synthesis: 1, 1
- Tetrahydrobiopterin: 1, 1
- Fatty acid synthesis: 1, 0
- Methane metabolism: 1, 2
- Phosphate and sulfur: 1, 0
- Membrane bioenergetics: 1, 0
- Photosynthesis: 1, 0
- Glycolysis: 1, 2
- One carbon pool by folate: 1, 2
- Putative Transporters: 1, 0
- Butanoate metabolism: 1, 2
- Citrate cycle (TCA cycle): 1, 1
- Respiratory chain: 1, 1
- Laminarine Metabolism: 1, 1
- Terpenoid backbone biosynthesis: 1, 1
- 1 2 Propanediol Catabolism: 1, 0
- Nicotinate and nicotinamide metabolism: 1, 1
- Other: 1, 0
- Nitrite metabolism: 1, 1
- Aromatic Acid Breakdown: 1, 1
- Homogentisate Pathway: 1, 1
- Vitamin B6 metabolism: 1, 2
- Pyridoxine Metabolism: 1, 1
- Alternate Carbon source: 1, 0
- Secondary transporters: 1, 0
- Alanine, aspartate and glutamate metabolism: 1, 0
- SUCC transport: 1, 1
- Lipopolysaccharide biosynthesis: 1, 0
- Cofactor and Prosthetic Group Metabolism: 1, 3
- Thiamine metabolism: 1, 0
- Tryptophan metabolism: 1, 1
- Aminosugar metabolism: 1, 1

Biomass reaction Biomass reaction: 0.000215957 10-Formyltetrahydrofolate + 0.497466 L-Alanine + 0.000215957 S-Adenosyl-L-methionine + 0.286451 L-Arginine + 0.233442 L-Asparagine + 0.233442 L-Aspartate + 52.4155 ATP + 0.00504062 Calcium + 0.00504062 Chloride + 0.000557809 Coenzyme A + 9.68419e-05 Co2+ + 0.129292 CTP + 0.000686609 Cu2+ + 0.0886878 L-Cysteine + 0.0253397 DATP + 0.0261638 DCTP + 0.0261638 DGTP + 0.0253397 DTTP + 0.000215957 Flavin adenine dinucleotide oxidized + 0.00650293 Fe2+ + 0.00756142 Fe3+ + 0.254849 L-Glutamine + 0.254849 L-Glutamate + 0.59329 Glycine + 0.208303 GTP + 47.0666 H2O + 0.0917461 L-Histidine + 0.281354 L-Isoleucine + 0.189029 Potassium + 0.436303 L-Leucine + 0.332324 L-Lysine + 0.148832 L-Methionine + 0.00840103 Magnesium + 0.000215957 5,10-Methylenetetrahydrofolate + 0.000669178 Mn2+ + 9.68419e-05 Menaquinol 8 + 0.00177318 Nicotinamide adenine dinucleotide + 0.000432883 Nicotinamide adenine dinucleotide phosphate + 0.179414 L-Phenylalanine + 0.214074 L-Proline + 0.000215957 Pyridoxal 5'-phosphate + 0.000215957 Riboflavin + 0.208977 L-Serine + 0.004201 Sulfate + 0.000215957 5,6,7,8-Tetrahydrofolate + 0.000215957 Thiamine diphosphate + 0.245675 L-Threonine + 0.0550478 L-Tryptophan + 0.133541 L-Tyrosine + 0.0968419 Undecaprenyl-diphospho-N-acetylmuramoyl-(N-acetylglucosamine)-L-ala-D-glu-meso-2,6-diaminopimeloyl-D-ala-D-ala + 0.139553 UTP + 0.409798 L-Valine + 0.000330231 Zinc => 52.2462 ADP + 52.2462 H+ + 52.242 Phosphate + 0.749462 Diphosphate